A KEGG organism pathway
Organism: Streptomyces formicae (Prokaryotes > Bacteria > Actinomycetota > Streptomyces)
The steps and any description are KEGG's general ones. This genome's genes are matched to them by orthology.

[Genes]
* KY5_4786: DNA-directed RNA polymerase beta subunit [K03043; EC 2.7.7.6]
* KY5_4787: DNA-directed RNA polymerase beta' subunit [K03046; EC 2.7.7.6]
* KY5_4822: DNA-directed RNA polymerase alpha subunit [K03040; EC 2.7.7.6]
* KY5_1261c: DNA-directed RNA polymerase omega subunit [K03060; EC 2.7.7.6]

Name of this pathway: RNA polymerase - Streptomyces formicae
KEGG pathway sfk03020
Class: Genetic Information Processing > Transcription
